Reactions with no subsystem in Kluyveromyces marxianus (part 4 of 18)
Subsystem of ecModel_batch_improved (Yeast-Species-GEMs, ec_Kluyveromyces_marxianus_GEM), a genome-scale metabolic model of Kluyveromyces marxianus. It holds 3448 reactions and 616 genes.

reaction | equation | compartment | EC | gene rule | PMID
NAD transport | dGMP [mitochondrion] + NAD [cytoplasm] => dGMP [cytoplasm] + NAD [mitochondrion] | several | - | W0TCB2_KLUMD | -
ornithine transport | H+ [cytoplasm] + ornithine [mitochondrion] => H+ [mitochondrion] + ornithine [cytoplasm] | several | - | W0TAB7_KLUMD | -
orntithine transport (reversible) | H+ [cytoplasm] + ornithine [cytoplasm] => H+ [extracellular] + ornithine [extracellular] | several | - | W0T5C5_KLUMD or W0T3V7_KLUMD or W0TG91_KLUMD or W0T6K7_KLUMD or W0TDL3_KLUMD or W0T933_KLUMD or W0T3S0_KLUMD or W0TF03_KLUMD | -
orntithine transport | H+ [extracellular] + ornithine [extracellular] => H+ [cytoplasm] + ornithine [cytoplasm] | several | - | W0T5C5_KLUMD or W0T3V7_KLUMD or W0TG91_KLUMD or W0T6K7_KLUMD or W0TDL3_KLUMD or W0T933_KLUMD or W0T3S0_KLUMD or W0TF03_KLUMD | -
phosphate transport | H+ [extracellular] + phosphate [extracellular] => H+ [cytoplasm] + phosphate [cytoplasm] | several | - | W0TG19_KLUMD or W0TDZ4_KLUMD or W0T2I1_KLUMD or W0TH03_KLUMD | -
phosphate transport | H+ [cytoplasm] + phosphate [cytoplasm] => H+ [mitochondrion] + phosphate [mitochondrion] | several | - | W0T7F3_KLUMD | -
S-adenosyl-L-methionine transport | H+ [extracellular] + S-adenosyl-L-methionine [extracellular] => H+ [cytoplasm] + S-adenosyl-L-methionine [cytoplasm] | several | - | W0T5C5_KLUMD or W0TG91_KLUMD or W0TDL3_KLUMD or W0T933_KLUMD or W0T3S0_KLUMD or W0TF03_KLUMD | -
S-methylmethionine permease | H+ [extracellular] + S-methyl-L-methionine [extracellular] => H+ [cytoplasm] + S-methyl-L-methionine [cytoplasm] | several | - | W0T5C5_KLUMD or W0TG91_KLUMD or W0TDL3_KLUMD or W0T933_KLUMD or W0T3S0_KLUMD or W0TF03_KLUMD | -
sodium proton antiporter | H+ [extracellular] + sodium [cytoplasm] => H+ [cytoplasm] + sodium [extracellular] | several | - | W0TEQ3_KLUMD or W0TCL1_KLUMD | -
sulfate uniport | sulphate [extracellular] => sulphate [cytoplasm] | several | - | W0TBH4_KLUMD | -
thiamine transport | H+ [extracellular] + thiamine [extracellular] => H+ [cytoplasm] + thiamine [cytoplasm] | several | - | W0THQ0_KLUMD or W0T9A5_KLUMD or W0TCE2_KLUMD | -
UDPgalactose transport | UDP-D-galactose [cytoplasm] => UDP-D-galactose [Golgi] | several | - | W0TD67_KLUMD | -
uracil transport | H+ [extracellular] + uracil [extracellular] => H+ [cytoplasm] + uracil [cytoplasm] | several | - | W0T645_KLUMD or W0TGK9_KLUMD | -
uridine transport | H+ [extracellular] + uridine [extracellular] => H+ [cytoplasm] + uridine [cytoplasm] | several | - | W0T645_KLUMD or W0TGK9_KLUMD | -
UTP transport | FMN [mitochondrion] + H+ [cytoplasm] + UMP [mitochondrion] + UTP [cytoplasm] => FMN [cytoplasm] + H+ [mitochondrion] + UMP [cytoplasm] + UTP [mitochondrion] | several | - | W0T4S0_KLUMD | -
UTP/UMP antiport | 2 H+ [cytoplasm] + UMP [mitochondrion] + UTP [cytoplasm] => 2 H+ [mitochondrion] + UMP [cytoplasm] + UTP [mitochondrion] | several | - | W0T4S0_KLUMD | -
water diffusion | H2O [extracellular] => H2O [cytoplasm] | several | - | W0T9A8_KLUMD | -
4-amino-5-hydroxymethyl-2-methylpyrimidine synthetase | 5'-phosphoribosyl-5-aminoimidazole + 2 H+ => 4-amino-5-hydroxymethyl-2-methylpyrimidine + glycolaldehyde + phosphate | cytoplasm | - | W0TAG6_KLUMD | -
5-formethyltetrahydrofolate cyclo-ligase | 5-formyltetrahydrofolic acid + ATP => 5,10-methenyl-THF + ADP + phosphate | mitochondrion | - | W0T403_KLUMD | -
acetylcarnitine transport | O-acetylcarnitine [peroxisome] => O-acetylcarnitine [cytoplasm] | several | - | - | -
carnithine-acetylcarnithine carrier | (R)-carnitine [mitochondrion] + O-acetylcarnitine [cytoplasm] => (R)-carnitine [cytoplasm] + O-acetylcarnitine [mitochondrion] | several | - | W0TFX1_KLUMD | -
carnitine transport | (R)-carnitine [cytoplasm] => (R)-carnitine [peroxisome] | several | - | - | -
carnitine-acetylcarnitine carrier | (R)-carnitine [cytoplasm] + O-acetylcarnitine [peroxisome] => (R)-carnitine [peroxisome] + O-acetylcarnitine [cytoplasm] | several | - | - | -
O-acetylcarnintine transport into mitochondria | O-acetylcarnitine [cytoplasm] => O-acetylcarnitine [mitochondrion] | several | - | W0TFX1_KLUMD | -
L-carnitine transport (reversible) | (R)-carnitine [cytoplasm] => (R)-carnitine [extracellular] | several | - | W0TEJ5_KLUMD | -
L-carnitine transport | (R)-carnitine [extracellular] => (R)-carnitine [cytoplasm] | several | - | W0TEJ5_KLUMD | -
ADP transport | ADP [cytoplasm] => ADP [nucleus] | several | - | - | -
ADP transport | ADP [cytoplasm] => ADP [endoplasmic reticulum] | several | - | - | -
AMP transport | AMP [nucleus] => AMP [cytoplasm] | several | - | - | -
ATP diffusion | ATP [cytoplasm] => ATP [nucleus] | several | - | - | -
ATP transport | ATP [cytoplasm] => ATP [endoplasmic reticulum] | several | - | - | -
bicarbonate formation | CO2 + H2O => bicarbonate + H+ | mitochondrion | - | - | -
bicarbonate formation (reversible) | bicarbonate + H+ => CO2 + H2O | mitochondrion | - | - | -
bicarbonate formation | CO2 + H2O => bicarbonate + H+ | nucleus | - | - | -
bicarbonate formation (reversible) | bicarbonate + H+ => CO2 + H2O | nucleus | - | - | -
bicarbonate transport (reversible) | bicarbonate [nucleus] => bicarbonate [cytoplasm] | several | - | - | -
bicarbonate transport | bicarbonate [cytoplasm] => bicarbonate [nucleus] | several | - | - | -
ATP:L-threonyl,bicarbonate adenylyltransferase (No1) | ATP + bicarbonate + L-threonine + 1.3617e-06 prot_W0T8G0 => diphosphate + H2O + L-Threonylcarbamoyladenylate | cytoplasm | - | W0T8G0_KLUMD | -
bicarbonate formation (reversible) (No1) | bicarbonate + H+ + 1.382e-10 prot_W0THB9 => CO2 + H2O | cytoplasm | - | W0THB9_KLUMD | -
bicarbonate formation | CO2 + H2O => bicarbonate + H+ | extracellular | - | - | -
bicarbonate formation (reversible) | bicarbonate + H+ => CO2 + H2O | extracellular | - | - | -
chorismate pyruvate lyase | chorismate => 4-hydroxybenzoate + pyruvate | cytoplasm | - | - | -
CMP nucleosidase | CMP + H2O => cytosine + ribose-5-phosphate | cytoplasm | - | - | -
CO2 transport | CO2 [cytoplasm] => CO2 [endoplasmic reticulum] | several | - | - | -
CO2 transport | CO2 [nucleus] => CO2 [cytoplasm] | several | - | - | -
CO2 transport | CO2 [cytoplasm] => CO2 [peroxisome] | several | - | - | -
CO2 transport | CO2 [cytoplasm] => CO2 [mitochondrion] | several | - | - | -
CO2 transport | CO2 [cytoplasm] => CO2 [extracellular] | several | - | - | -
coenzyme A transport | CoA [cytoplasm] => CoA [endoplasmic reticulum] | several | - | - | -
coenzyme A transport | CoA [cytoplasm] => CoA [nucleus] | several | - | - | -
coenzyme A transport | CoA [peroxisome] => CoA [cytoplasm] | several | - | - | -
cytidylate kinase (CMP) | ATP + CMP => ADP + CDP | cytoplasm | - | - | -
CDP transport | CDP [cytoplasm] => CDP [nucleus] | several | - | - | -
CDP transport (reversible) | CDP [nucleus] => CDP [cytoplasm] | several | - | - | -
CDP transport, cytoplasm-ER membrane | CDP [cytoplasm] => CDP [endoplasmic reticulum membrane] | several | - | - | -
CDP transport, cytoplasm-ER membrane (reversible) | CDP [endoplasmic reticulum membrane] => CDP [cytoplasm] | several | - | - | -
ATP deamination | ATP + H+ + H2O => ammonium + ITP | cytoplasm | - | - | -
ADP deamination | ADP + H+ + H2O => ammonium + IDP | cytoplasm | - | - | -
deoxyadenosine transport | 2'-deoxyadenosine [extracellular] => 2'-deoxyadenosine [cytoplasm] | several | - | - | -
deoxycytidine transport | deoxycytidine [extracellular] => deoxycytidine [cytoplasm] | several | - | - | -
deoxyguanosine transport | 2'-deoxyguanosine [extracellular] => 2'-deoxyguanosine [cytoplasm] | several | - | - | -
deoxyinosine transport | 2'-deoxyinosine [extracellular] => 2'-deoxyinosine [cytoplasm] | several | - | - | -
deoxyuridine transport | 2'-deoxyuridine [extracellular] => 2'-deoxyuridine [cytoplasm] | several | - | W0T645_KLUMD or W0TGK9_KLUMD | -
deoxyuridine kinase (ATP:deoxyuridine) | 2'-deoxyuridine + ATP => ADP + dUMP + H+ | cytoplasm | - | - | -
dUMP transport | dUMP [cytoplasm] => dUMP [nucleus] | several | - | - | -
dUMP transport (reversible) | dUMP [nucleus] => dUMP [cytoplasm] | several | - | - | -
dephospho-CoA kinase | 3'-dephospho-CoA + ATP => ADP + CoA + H+ | cytoplasm | - | - | -
dihydroneopterin triphosphate pyrophosphatase | 7,8-dihydroneopterin 3'-triphosphate + H2O => 7,8-dihydroneopterin 3'-phosphate + diphosphate + H+ | cytoplasm | - | - | -
dihydroneopterin monophosphate dephosphorylase (No1) | 7,8-dihydroneopterin 3'-phosphate + H2O + 7.2527e-08 prot_W0T7S8 => 7,8-dihydroneopterin + phosphate | cytoplasm | - | W0T7S8_KLUMD | -
dhnpt transport | 7,8-dihydroneopterin [cytoplasm] => 7,8-dihydroneopterin [mitochondrion] | several | - | - | -
dhnpt transport (reversible) | 7,8-dihydroneopterin [mitochondrion] => 7,8-dihydroneopterin [cytoplasm] | several | - | - | -
diphosphate transport | diphosphate [cytoplasm] => diphosphate [peroxisome] | several | - | - | -
FMN adenylyltransferase | ATP + FMN + H+ => diphosphate + FAD | mitochondrion | - | W0TF41_KLUMD | -
formate transport | formate [mitochondrion] => formate [cytoplasm] | several | - | - | -
formate transport (reversible) | formate [cytoplasm] => formate [extracellular] | several | - | W0TI42_KLUMD | -
formate transport | formate [extracellular] => formate [cytoplasm] | several | - | W0TI42_KLUMD | -
fructose-1-phosphate kinase | ATP + D-fructose 1-phosphate => ADP + D-fructose 1,6-bisphosphate + H+ | cytoplasm | - | - | -
GDP transport | GDP [Golgi] => GDP [cytoplasm] | several | - | - | -
GDP transport | GDP [cytoplasm] => GDP [nucleus] | several | - | - | -
guanosine transport | guanosine [extracellular] => guanosine [cytoplasm] | several | - | - | -
guanosine kinase | ATP + guanosine => ADP + GMP + H+ | cytoplasm | - | - | -
guanosine transport | guanosine [cytoplasm] => guanosine [mitochondrion] | several | - | - | -
H+ diffusion | H+ [extracellular] => H+ [cytoplasm] | several | - | - | -
H+ diffusion | H+ [cytoplasm] => H+ [endoplasmic reticulum] | several | - | - | -
H+ diffusion | H+ [cytoplasm] => H+ [Golgi] | several | - | - | -
H+ diffusion | H+ [cytoplasm] => H+ [lipid particle] | several | - | - | -
H+ diffusion | H+ [cytoplasm] => H+ [nucleus] | several | - | - | -
H+ diffusion | H+ [cytoplasm] => H+ [peroxisome] | several | - | - | -
H+ diffusion | H+ [cytoplasm] => H+ [vacuole] | several | - | - | -
hydrogen peroxide transport | hydrogen peroxide [cytoplasm] => hydrogen peroxide [nucleus] | several | - | - | -
inosine transport | inosine [extracellular] => inosine [cytoplasm] | several | - | - | -
insosine kinase | ATP + inosine => ADP + H+ + IMP | cytoplasm | - | - | -
L-1-pyrroline-3-hydroxy-5-carboxylate spontaneous conversion to L-4-hydroxyglutamate semialdehyde | 1-pyrroline-3-hydroxy-5-carboxylic acid + H+ + H2O => L-4-hydroxyglutamic semialdehyde | mitochondrion | - | - | -
L-2-amino-3-oxobutanoate decarboxylation (spontaneous) | H+ + L-2-amino-3-oxobutanoate => aminoacetone + CO2 | cytoplasm | - | - | -
Aminoacetone:oxygen oxidoreductase(deaminating)(flavin-containing) (No1) | aminoacetone + H2O + oxygen + 0.00019026 prot_W0TEW3 => ammonium + hydrogen peroxide + methylglyoxal | cytoplasm | - | W0TEW3_KLUMD | -
L-carnitine transport | (R)-carnitine [mitochondrion] => (R)-carnitine [cytoplasm] | several | - | W0TFX1_KLUMD | -
L-isoleucine transport | L-isoleucine [mitochondrion] => L-isoleucine [cytoplasm] | several | - | - | -
L-isoleucine transport | H+ [vacuole] + L-isoleucine [cytoplasm] => H+ [cytoplasm] + L-isoleucine [vacuole] | several | - | W0TAK7_KLUMD | -
L-isoleucine transport (reversible) | H+ [cytoplasm] + L-isoleucine [cytoplasm] => H+ [extracellular] + L-isoleucine [extracellular] | several | - | W0T5C5_KLUMD or W0TG91_KLUMD or W0TDL3_KLUMD or W0T933_KLUMD or W0T3S0_KLUMD or W0TF03_KLUMD | -
L-isoleucine transport | H+ [extracellular] + L-isoleucine [extracellular] => H+ [cytoplasm] + L-isoleucine [cytoplasm] | several | - | W0T5C5_KLUMD or W0TG91_KLUMD or W0TDL3_KLUMD or W0T933_KLUMD or W0T3S0_KLUMD or W0TF03_KLUMD | -
NADPH transport | NADPH [cytoplasm] => NADPH [endoplasmic reticulum] | several | - | - | -
NH3 transport | ammonium [cytoplasm] => ammonium [mitochondrion] | several | - | - | -
NMN transport | NMN [extracellular] => NMN [cytoplasm] | several | - | - | -
NMN transport | NMN [cytoplasm] => NMN [nucleus] | several | - | - | -
NMN transport (reversible) | NMN [nucleus] => NMN [cytoplasm] | several | - | - | -
NMN transport | NMN [cytoplasm] => NMN [peroxisome] | several | - | - | -
NMN transport (reversible) | NMN [peroxisome] => NMN [cytoplasm] | several | - | - | -
O2 transport | oxygen [cytoplasm] => oxygen [endoplasmic reticulum] | several | - | - | -
O2 transport | oxygen [cytoplasm] => oxygen [mitochondrion] | several | - | - | -
O2 transport | oxygen [extracellular] => oxygen [cytoplasm] | several | - | - | -
O2 transport | oxygen [cytoplasm] => oxygen [peroxisome] | several | - | - | -
oxidized glutathione uniport | glutathione disulfide [extracellular] => glutathione disulfide [cytoplasm] | several | - | W0TH74_KLUMD or W0T4D8_KLUMD or W0TH74_KLUMD | -
phosphate transport | phosphate [cytoplasm] => phosphate [vacuole] | several | - | W0TG19_KLUMD or W0T2I1_KLUMD | -
pyrophosphate transport | diphosphate [cytoplasm] => diphosphate [mitochondrion] | several | - | - | -
riboflavin transport | riboflavin [extracellular] => riboflavin [cytoplasm] | several | - | Kluyveromyces_marxianus@Seq_1901 or W0TGK2_KLUMD or W0T9L2_KLUMD | -
ribose transporter | D-ribose [extracellular] => D-ribose [cytoplasm] | several | - | W0TFY3_KLUMD or W0TFY3_KLUMD or W0TFY3_KLUMD | -
thiamin phosphatase | H2O + TMP => phosphate + thiamine | cytoplasm | - | W0T6N5_KLUMD or Kluyveromyces_marxianus@Seq_1526 or W0T6Q2_KLUMD or Kluyveromyces_marxianus@Seq_395 | -
thiamine-phosphate kinase | ATP + TMP => ADP + TDP | cytoplasm | - | - | -
thiamine diphosphate transport | TDP [cytoplasm] => TDP [mitochondrion] | several | - | W0TBR4_KLUMD | -
water diffusion | H2O [cytoplasm] => H2O [endoplasmic reticulum] | several | - | W0T9A8_KLUMD | -
water diffusion | H2O [cytoplasm] => H2O [Golgi] | several | - | - | -
water diffusion | H2O [cytoplasm] => H2O [mitochondrion] | several | - | - | -
water diffusion | H2O [cytoplasm] => H2O [nucleus] | several | - | - | -
water diffusion | H2O [cytoplasm] => H2O [peroxisome] | several | - | - | -
water diffusion | H2O [cytoplasm] => H2O [vacuole] | several | - | - | -
xanthosine transport | xanthosine [extracellular] => xanthosine [cytoplasm] | several | - | - | -
coenzyme A: cytoplasm to LP | CoA [cytoplasm] => CoA [lipid particle] | several | - | - | -
proton leak | H+ [cytoplasm] => H+ [mitochondrion] | several | - | - | -
H+ transport, cytoplasm-ER membrane | H+ [cytoplasm] => H+ [endoplasmic reticulum membrane] | several | - | - | -
H2O transport, cytoplasm-ER membrane | H2O [cytoplasm] => H2O [endoplasmic reticulum membrane] | several | - | W0T9A8_KLUMD | -
CO2 transport, cytoplasm-ER membrane | CO2 [cytoplasm] => CO2 [endoplasmic reticulum membrane] | several | - | - | -
coenzyme A transport, cytoplasm-ER membrane | CoA [cytoplasm] => CoA [endoplasmic reticulum membrane] | several | - | - | -
NADPH transport, cytoplasm-ER membrane | NADPH [cytoplasm] => NADPH [endoplasmic reticulum membrane] | several | - | - | -
O2 transport, cytoplasm-ER membrane | oxygen [cytoplasm] => oxygen [endoplasmic reticulum membrane] | several | - | - | -
NADH transport, cytoplasm-ER membrane | NADH [cytoplasm] => NADH [endoplasmic reticulum membrane] | several | - | - | -
NAD transport, cytoplasm-ER membrane | NAD [cytoplasm] => NAD [endoplasmic reticulum membrane] | several | - | - | -
diphosphate transport, cytoplasm-ER membrane | diphosphate [cytoplasm] => diphosphate [endoplasmic reticulum membrane] | several | - | - | -
phosphate transport, cytoplasm-ER membrane | phosphate [cytoplasm] => phosphate [endoplasmic reticulum membrane] | several | - | - | -
CMP transport, cytoplasm-ER membrane | CMP [cytoplasm] => CMP [endoplasmic reticulum membrane] | several | - | - | -
ATP transport, cytoplasm-ER membrane | ATP [cytoplasm] => ATP [endoplasmic reticulum membrane] | several | - | - | -
AMP transport, cytoplasm-ER membrane | AMP [cytoplasm] => AMP [endoplasmic reticulum membrane] | several | - | - | -
NADPH transport, cytoplasm-lipid particle | NADPH [cytoplasm] => NADPH [lipid particle] | several | - | - | -
ATP transport, cytoplasm-lipid particle | ATP [cytoplasm] => ATP [lipid particle] | several | - | - | -
AMP transport, cytoplasm-lipid particle | AMP [cytoplasm] => AMP [lipid particle] | several | - | - | -
diphosphate transport, cytoplasm-lipid particle | diphosphate [cytoplasm] => diphosphate [lipid particle] | several | - | - | -
H2O transport, cytoplasm-lipid particle | H2O [cytoplasm] => H2O [lipid particle] | several | - | - | -
ATP transport, cytoplasm-cell envelope | ATP [cytoplasm] => ATP [cell envelope] | several | - | - | -
ADP transport, cytoplasm-cell envelope | ADP [cytoplasm] => ADP [cell envelope] | several | - | - | -
H+ transport, cytoplasm-cell envelope | H+ [cytoplasm] => H+ [cell envelope] | several | - | - | -
H2O transport, cytoplasm-cell envelope | H2O [cytoplasm] => H2O [cell envelope] | several | - | W0T9A8_KLUMD | -
phosphate transport, cytoplasm-cell envelope | phosphate [cytoplasm] => phosphate [cell envelope] | several | - | W0TG19_KLUMD or W0T2I1_KLUMD or W0TH03_KLUMD | -
H2O transport, cytoplasm-vacuolar membrane | H2O [cytoplasm] => H2O [vacuolar membrane] | several | - | - | -
phosphate transport, cytoplasm-vacuolar membrane | phosphate [cytoplasm] => phosphate [vacuolar membrane] | several | - | W0TG19_KLUMD or W0T2I1_KLUMD | -
H+ transport, cytoplasm-vacuolar membrane | H+ [cytoplasm] => H+ [vacuolar membrane] | several | - | - | -
ATP transport, cytoplasm-vacuolar membrane | ATP [cytoplasm] => ATP [vacuolar membrane] | several | - | - | -
ADP transport, cytoplasm-vacuolar membrane | ADP [cytoplasm] => ADP [vacuolar membrane] | several | - | - | -
carbon dioxide transport, cytoplasm-vacuolar membrane | CO2 [cytoplasm] => CO2 [vacuolar membrane] | several | - | - | -
H2O transport, cytoplasm-Golgi membrane | H2O [cytoplasm] => H2O [Golgi membrane] | several | - | - | -
phosphate transport, cytoplasm-Golgi membrane | phosphate [cytoplasm] => phosphate [Golgi membrane] | several | - | - | -
H+ transport, cytoplasm-Golgi membrane | H+ [cytoplasm] => H+ [Golgi membrane] | several | - | - | -
carbon dioxide transport, cytoplasm-Golgi membrane | CO2 [cytoplasm] => CO2 [Golgi membrane] | several | - | - | -
ATP transport, cytoplasm-Golgi membrane | ATP [cytoplasm] => ATP [Golgi membrane] | several | - | - | -
ADP transport, cytoplasm-Golgi membrane | ADP [cytoplasm] => ADP [Golgi membrane] | several | - | - | -
H2O transport, cytoplasm-mitochondrial membrane | H2O [cytoplasm] => H2O [mitochondrial membrane] | several | - | - | -
carbon dioxide transport, cytoplasm-mitochondrial membrane | CO2 [cytoplasm] => CO2 [mitochondrial membrane] | several | - | - | -
coenzyme A transport, mitochondrial membrane-cytoplasm | CoA [mitochondrial membrane] => CoA [cytoplasm] | several | - | W0THM0_KLUMD | -
phosphate transport, ER-ER membrane | phosphate [endoplasmic reticulum] => phosphate [endoplasmic reticulum membrane] | several | - | - | -
H+ transport, mitochondrion-mitochondrial membrane | H+ [mitochondrion] => H+ [mitochondrial membrane] | several | - | - | -
CMP transport, mitochondrion-mitochondrial membrane | CMP [mitochondrion] => CMP [mitochondrial membrane] | several | - | W0T4S0_KLUMD | -
phosphate transport, mitochondrion-mitochondrial membrane | phosphate [mitochondrion] => phosphate [mitochondrial membrane] | several | - | W0T7F3_KLUMD | -
diphosphate transport, mitochondrion-mitochondrial membrane | diphosphate [mitochondrion] => diphosphate [mitochondrial membrane] | several | - | - | -
non-growth associated maintenance reaction | ATP + H2O => ADP + H+ + phosphate | cytoplasm | - | - | -
phytosphingosine [endoplasmic reticulum] SLIME rxn | phytosphingosine [endoplasmic reticulum] => 0.317513 long-chain base backbone [endoplasmic reticulum] + 0.284483 C18:0 chain [cytoplasm] | several | - | - | -
long-chain base transport | long-chain base backbone [endoplasmic reticulum] => long-chain base backbone [cytoplasm] | several | - | - | -
lipid chain pseudoreaction | 0.0255637 C16:0 chain + 0.0750239 C16:1 chain + 0.00716504 C18:0 chain + 0.0275264 C18:1 chain => lipid chain | cytoplasm | - | - | -
lipid pseudoreaction - merge | lipid backbone + lipid chain => lipid | cytoplasm | - | - | -
phytosphingosine 1-phosphate [endoplasmic reticulum] SLIME rxn | phytosphingosine 1-phosphate [endoplasmic reticulum] => 0.397493 long-chain base phosphate backbone [endoplasmic reticulum] + 0.284483 C18:0 chain [cytoplasm] | several | - | - | -
long-chain base phosphate transport | long-chain base phosphate backbone [endoplasmic reticulum] => long-chain base phosphate backbone [cytoplasm] | several | - | - | -
sphinganine [endoplasmic reticulum] SLIME rxn | sphinganine [endoplasmic reticulum] => 0.302521 long-chain base backbone [endoplasmic reticulum] + 0.284483 C18:0 chain [cytoplasm] | several | - | - | -
sphinganine 1-phosphate [endoplasmic reticulum] SLIME rxn | sphinganine 1-phosphate [endoplasmic reticulum] => 0.380485 long-chain base phosphate backbone [endoplasmic reticulum] + 0.284483 C18:0 chain [cytoplasm] | several | - | - | -
phosphatidylglycerol (1-16:0, 2-16:1) [mitochondrial membrane] SLIME rxn | phosphatidylglycerol (1-16:0, 2-16:1) [mitochondrial membrane] => 0.720965 phosphatidylglycerol backbone [mitochondrial membrane] + 0.256429 C16:0 chain [cytoplasm] + 0.254413 C16:1 chain [cytoplasm] | several | - | - | -
phosphatidylglycerol transport | phosphatidylglycerol backbone [mitochondrial membrane] => phosphatidylglycerol backbone [cytoplasm] | several | - | - | -
phosphatidylglycerol (1-16:1, 2-16:1) [mitochondrial membrane] SLIME rxn | phosphatidylglycerol (1-16:1, 2-16:1) [mitochondrial membrane] => 0.71895 phosphatidylglycerol backbone [mitochondrial membrane] + 0.508826 C16:1 chain [cytoplasm] | several | - | - | -
phosphatidylglycerol (1-18:0, 2-16:1) [mitochondrial membrane] SLIME rxn | phosphatidylglycerol (1-18:0, 2-16:1) [mitochondrial membrane] => 0.749019 phosphatidylglycerol backbone [mitochondrial membrane] + 0.254413 C16:1 chain [cytoplasm] + 0.284483 C18:0 chain [cytoplasm] | several | - | - | -
phosphatidylglycerol (1-18:1, 2-16:1) [mitochondrial membrane] SLIME rxn | phosphatidylglycerol (1-18:1, 2-16:1) [mitochondrial membrane] => 0.747003 phosphatidylglycerol backbone [mitochondrial membrane] + 0.254413 C16:1 chain [cytoplasm] + 0.282467 C18:1 chain [cytoplasm] | several | - | - | -
phosphatidylglycerol (1-16:0, 2-18:1) [mitochondrial membrane] SLIME rxn | phosphatidylglycerol (1-16:0, 2-18:1) [mitochondrial membrane] => 0.749019 phosphatidylglycerol backbone [mitochondrial membrane] + 0.256429 C16:0 chain [cytoplasm] + 0.282467 C18:1 chain [cytoplasm] | several | - | - | -
phosphatidylglycerol (1-16:1, 2-18:1) [mitochondrial membrane] SLIME rxn | phosphatidylglycerol (1-16:1, 2-18:1) [mitochondrial membrane] => 0.747003 phosphatidylglycerol backbone [mitochondrial membrane] + 0.254413 C16:1 chain [cytoplasm] + 0.282467 C18:1 chain [cytoplasm] | several | - | - | -
cardiolipin (1-16:0, 2-16:1, 3-16:0, 4-16:1) [mitochondrial membrane] SLIME rxn | cardiolipin (1-16:0, 2-16:1, 3-16:0, 4-16:1) [mitochondrial membrane] => 1.35185 cardiolipin backbone [mitochondrial membrane] + 0.512858 C16:0 chain [cytoplasm] + 0.508826 C16:1 chain [cytoplasm] | several | - | - | -
cardiolipin transport | cardiolipin backbone [mitochondrial membrane] => cardiolipin backbone [cytoplasm] | several | - | - | -
cardiolipin (1-16:0, 2-16:1, 3-16:1, 4-16:1) [mitochondrial membrane] SLIME rxn | cardiolipin (1-16:0, 2-16:1, 3-16:1, 4-16:1) [mitochondrial membrane] => 1.34782 cardiolipin backbone [mitochondrial membrane] + 0.256429 C16:0 chain [cytoplasm] + 0.763239 C16:1 chain [cytoplasm] | several | - | - | -
cardiolipin (1-16:0, 2-16:1, 3-18:0, 4-16:1) [mitochondrial membrane] SLIME rxn | cardiolipin (1-16:0, 2-16:1, 3-18:0, 4-16:1) [mitochondrial membrane] => 1.37991 cardiolipin backbone [mitochondrial membrane] + 0.256429 C16:0 chain [cytoplasm] + 0.508826 C16:1 chain [cytoplasm] + 0.284483 C18:0 chain [cytoplasm] | several | - | - | -
cardiolipin (1-16:0, 2-16:1, 3-18:1, 4-16:1) [mitochondrial membrane] SLIME rxn | cardiolipin (1-16:0, 2-16:1, 3-18:1, 4-16:1) [mitochondrial membrane] => 1.37587 cardiolipin backbone [mitochondrial membrane] + 0.256429 C16:0 chain [cytoplasm] + 0.508826 C16:1 chain [cytoplasm] + 0.282467 C18:1 chain [cytoplasm] | several | - | - | -
cardiolipin (1-16:0, 2-16:1, 3-16:0, 4-18:1) [mitochondrial membrane] SLIME rxn | cardiolipin (1-16:0, 2-16:1, 3-16:0, 4-18:1) [mitochondrial membrane] => 1.37991 cardiolipin backbone [mitochondrial membrane] + 0.512858 C16:0 chain [cytoplasm] + 0.254413 C16:1 chain [cytoplasm] + 0.282467 C18:1 chain [cytoplasm] | several | - | - | -
cardiolipin (1-16:0, 2-16:1, 3-16:1, 4-18:1) [mitochondrial membrane] SLIME rxn | cardiolipin (1-16:0, 2-16:1, 3-16:1, 4-18:1) [mitochondrial membrane] => 1.37587 cardiolipin backbone [mitochondrial membrane] + 0.256429 C16:0 chain [cytoplasm] + 0.508826 C16:1 chain [cytoplasm] + 0.282467 C18:1 chain [cytoplasm] | several | - | - | -
cardiolipin (1-16:1, 2-16:1, 3-16:0, 4-16:1) [mitochondrial membrane] SLIME rxn | cardiolipin (1-16:1, 2-16:1, 3-16:0, 4-16:1) [mitochondrial membrane] => 1.34984 cardiolipin backbone [mitochondrial membrane] + 0.256429 C16:0 chain [cytoplasm] + 0.763239 C16:1 chain [cytoplasm] | several | - | - | -
cardiolipin (1-16:1, 2-16:1, 3-16:1, 4-16:1) [mitochondrial membrane] SLIME rxn | cardiolipin (1-16:1, 2-16:1, 3-16:1, 4-16:1) [mitochondrial membrane] => 1.3458 cardiolipin backbone [mitochondrial membrane] + 1.01765 C16:1 chain [cytoplasm] | several | - | - | -
cardiolipin (1-16:1, 2-16:1, 3-18:0, 4-16:1) [mitochondrial membrane] SLIME rxn | cardiolipin (1-16:1, 2-16:1, 3-18:0, 4-16:1) [mitochondrial membrane] => 1.37789 cardiolipin backbone [mitochondrial membrane] + 0.763239 C16:1 chain [cytoplasm] + 0.284483 C18:0 chain [cytoplasm] | several | - | - | -
cardiolipin (1-16:1, 2-16:1, 3-18:1, 4-16:1) [mitochondrial membrane] SLIME rxn | cardiolipin (1-16:1, 2-16:1, 3-18:1, 4-16:1) [mitochondrial membrane] => 1.37386 cardiolipin backbone [mitochondrial membrane] + 0.763239 C16:1 chain [cytoplasm] + 0.282467 C18:1 chain [cytoplasm] | several | - | - | -
cardiolipin (1-16:1, 2-16:1, 3-16:0, 4-18:1) [mitochondrial membrane] SLIME rxn | cardiolipin (1-16:1, 2-16:1, 3-16:0, 4-18:1) [mitochondrial membrane] => 1.37789 cardiolipin backbone [mitochondrial membrane] + 0.256429 C16:0 chain [cytoplasm] + 0.508826 C16:1 chain [cytoplasm] + 0.282467 C18:1 chain [cytoplasm] | several | - | - | -
cardiolipin (1-16:1, 2-16:1, 3-16:1, 4-18:1) [mitochondrial membrane] SLIME rxn | cardiolipin (1-16:1, 2-16:1, 3-16:1, 4-18:1) [mitochondrial membrane] => 1.37386 cardiolipin backbone [mitochondrial membrane] + 0.763239 C16:1 chain [cytoplasm] + 0.282467 C18:1 chain [cytoplasm] | several | - | - | -
cardiolipin (1-18:0, 2-16:1, 3-16:0, 4-16:1) [mitochondrial membrane] SLIME rxn | cardiolipin (1-18:0, 2-16:1, 3-16:0, 4-16:1) [mitochondrial membrane] => 1.37991 cardiolipin backbone [mitochondrial membrane] + 0.256429 C16:0 chain [cytoplasm] + 0.508826 C16:1 chain [cytoplasm] + 0.284483 C18:0 chain [cytoplasm] | several | - | - | -
cardiolipin (1-18:0, 2-16:1, 3-16:1, 4-16:1) [mitochondrial membrane] SLIME rxn | cardiolipin (1-18:0, 2-16:1, 3-16:1, 4-16:1) [mitochondrial membrane] => 1.37587 cardiolipin backbone [mitochondrial membrane] + 0.763239 C16:1 chain [cytoplasm] + 0.284483 C18:0 chain [cytoplasm] | several | - | - | -
cardiolipin (1-18:0, 2-16:1, 3-18:0, 4-16:1) [mitochondrial membrane] SLIME rxn | cardiolipin (1-18:0, 2-16:1, 3-18:0, 4-16:1) [mitochondrial membrane] => 1.40796 cardiolipin backbone [mitochondrial membrane] + 0.508826 C16:1 chain [cytoplasm] + 0.568965 C18:0 chain [cytoplasm] | several | - | - | -
cardiolipin (1-18:0, 2-16:1, 3-18:1, 4-16:1) [mitochondrial membrane] SLIME rxn | cardiolipin (1-18:0, 2-16:1, 3-18:1, 4-16:1) [mitochondrial membrane] => 1.40393 cardiolipin backbone [mitochondrial membrane] + 0.508826 C16:1 chain [cytoplasm] + 0.284483 C18:0 chain [cytoplasm] + 0.282467 C18:1 chain [cytoplasm] | several | - | - | -
cardiolipin (1-18:0, 2-16:1, 3-16:0, 4-18:1) [mitochondrial membrane] SLIME rxn | cardiolipin (1-18:0, 2-16:1, 3-16:0, 4-18:1) [mitochondrial membrane] => 1.40796 cardiolipin backbone [mitochondrial membrane] + 0.256429 C16:0 chain [cytoplasm] + 0.254413 C16:1 chain [cytoplasm] + 0.284483 C18:0 chain [cytoplasm] + 0.282467 C18:1 chain [cytoplasm] | several | - | - | -
cardiolipin (1-18:0, 2-16:1, 3-16:1, 4-18:1) [mitochondrial membrane] SLIME rxn | cardiolipin (1-18:0, 2-16:1, 3-16:1, 4-18:1) [mitochondrial membrane] => 1.40393 cardiolipin backbone [mitochondrial membrane] + 0.508826 C16:1 chain [cytoplasm] + 0.284483 C18:0 chain [cytoplasm] + 0.282467 C18:1 chain [cytoplasm] | several | - | - | -
cardiolipin (1-18:1, 2-16:1, 3-16:0, 4-16:1) [mitochondrial membrane] SLIME rxn | cardiolipin (1-18:1, 2-16:1, 3-16:0, 4-16:1) [mitochondrial membrane] => 1.37789 cardiolipin backbone [mitochondrial membrane] + 0.256429 C16:0 chain [cytoplasm] + 0.508826 C16:1 chain [cytoplasm] + 0.282467 C18:1 chain [cytoplasm] | several | - | - | -
cardiolipin (1-18:1, 2-16:1, 3-16:1, 4-16:1) [mitochondrial membrane] SLIME rxn | cardiolipin (1-18:1, 2-16:1, 3-16:1, 4-16:1) [mitochondrial membrane] => 1.37386 cardiolipin backbone [mitochondrial membrane] + 0.763239 C16:1 chain [cytoplasm] + 0.282467 C18:1 chain [cytoplasm] | several | - | - | -
cardiolipin (1-18:1, 2-16:1, 3-18:0, 4-16:1) [mitochondrial membrane] SLIME rxn | cardiolipin (1-18:1, 2-16:1, 3-18:0, 4-16:1) [mitochondrial membrane] => 1.40594 cardiolipin backbone [mitochondrial membrane] + 0.508826 C16:1 chain [cytoplasm] + 0.284483 C18:0 chain [cytoplasm] + 0.282467 C18:1 chain [cytoplasm] | several | - | - | -
cardiolipin (1-18:1, 2-16:1, 3-18:1, 4-16:1) [mitochondrial membrane] SLIME rxn | cardiolipin (1-18:1, 2-16:1, 3-18:1, 4-16:1) [mitochondrial membrane] => 1.40191 cardiolipin backbone [mitochondrial membrane] + 0.508826 C16:1 chain [cytoplasm] + 0.564934 C18:1 chain [cytoplasm] | several | - | - | -
cardiolipin (1-18:1, 2-16:1, 3-16:0, 4-18:1) [mitochondrial membrane] SLIME rxn | cardiolipin (1-18:1, 2-16:1, 3-16:0, 4-18:1) [mitochondrial membrane] => 1.40594 cardiolipin backbone [mitochondrial membrane] + 0.256429 C16:0 chain [cytoplasm] + 0.254413 C16:1 chain [cytoplasm] + 0.564934 C18:1 chain [cytoplasm] | several | - | - | -
cardiolipin (1-18:1, 2-16:1, 3-16:1, 4-18:1) [mitochondrial membrane] SLIME rxn | cardiolipin (1-18:1, 2-16:1, 3-16:1, 4-18:1) [mitochondrial membrane] => 1.40191 cardiolipin backbone [mitochondrial membrane] + 0.508826 C16:1 chain [cytoplasm] + 0.564934 C18:1 chain [cytoplasm] | several | - | - | -
cardiolipin (1-16:0, 2-18:1, 3-16:0, 4-16:1) [mitochondrial membrane] SLIME rxn | cardiolipin (1-16:0, 2-18:1, 3-16:0, 4-16:1) [mitochondrial membrane] => 1.37991 cardiolipin backbone [mitochondrial membrane] + 0.512858 C16:0 chain [cytoplasm] + 0.254413 C16:1 chain [cytoplasm] + 0.282467 C18:1 chain [cytoplasm] | several | - | - | -
cardiolipin (1-16:0, 2-18:1, 3-16:1, 4-16:1) [mitochondrial membrane] SLIME rxn | cardiolipin (1-16:0, 2-18:1, 3-16:1, 4-16:1) [mitochondrial membrane] => 1.37587 cardiolipin backbone [mitochondrial membrane] + 0.256429 C16:0 chain [cytoplasm] + 0.508826 C16:1 chain [cytoplasm] + 0.282467 C18:1 chain [cytoplasm] | several | - | - | -
cardiolipin (1-16:0, 2-18:1, 3-18:0, 4-16:1) [mitochondrial membrane] SLIME rxn | cardiolipin (1-16:0, 2-18:1, 3-18:0, 4-16:1) [mitochondrial membrane] => 1.40796 cardiolipin backbone [mitochondrial membrane] + 0.256429 C16:0 chain [cytoplasm] + 0.254413 C16:1 chain [cytoplasm] + 0.284483 C18:0 chain [cytoplasm] + 0.282467 C18:1 chain [cytoplasm] | several | - | - | -
cardiolipin (1-16:0, 2-18:1, 3-18:1, 4-16:1) [mitochondrial membrane] SLIME rxn | cardiolipin (1-16:0, 2-18:1, 3-18:1, 4-16:1) [mitochondrial membrane] => 1.40393 cardiolipin backbone [mitochondrial membrane] + 0.256429 C16:0 chain [cytoplasm] + 0.254413 C16:1 chain [cytoplasm] + 0.564934 C18:1 chain [cytoplasm] | several | - | - | -
cardiolipin (1-16:0, 2-18:1, 3-16:0, 4-18:1) [mitochondrial membrane] SLIME rxn | cardiolipin (1-16:0, 2-18:1, 3-16:0, 4-18:1) [mitochondrial membrane] => 1.40796 cardiolipin backbone [mitochondrial membrane] + 0.512858 C16:0 chain [cytoplasm] + 0.564934 C18:1 chain [cytoplasm] | several | - | - | -
cardiolipin (1-16:0, 2-18:1, 3-16:1, 4-18:1) [mitochondrial membrane] SLIME rxn | cardiolipin (1-16:0, 2-18:1, 3-16:1, 4-18:1) [mitochondrial membrane] => 1.40393 cardiolipin backbone [mitochondrial membrane] + 0.256429 C16:0 chain [cytoplasm] + 0.254413 C16:1 chain [cytoplasm] + 0.564934 C18:1 chain [cytoplasm] | several | - | - | -
cardiolipin (1-16:1, 2-18:1, 3-16:0, 4-16:1) [mitochondrial membrane] SLIME rxn | cardiolipin (1-16:1, 2-18:1, 3-16:0, 4-16:1) [mitochondrial membrane] => 1.37789 cardiolipin backbone [mitochondrial membrane] + 0.256429 C16:0 chain [cytoplasm] + 0.508826 C16:1 chain [cytoplasm] + 0.282467 C18:1 chain [cytoplasm] | several | - | - | -
cardiolipin (1-16:1, 2-18:1, 3-16:1, 4-16:1) [mitochondrial membrane] SLIME rxn | cardiolipin (1-16:1, 2-18:1, 3-16:1, 4-16:1) [mitochondrial membrane] => 1.37386 cardiolipin backbone [mitochondrial membrane] + 0.763239 C16:1 chain [cytoplasm] + 0.282467 C18:1 chain [cytoplasm] | several | - | - | -
cardiolipin (1-16:1, 2-18:1, 3-18:0, 4-16:1) [mitochondrial membrane] SLIME rxn | cardiolipin (1-16:1, 2-18:1, 3-18:0, 4-16:1) [mitochondrial membrane] => 1.40594 cardiolipin backbone [mitochondrial membrane] + 0.508826 C16:1 chain [cytoplasm] + 0.284483 C18:0 chain [cytoplasm] + 0.282467 C18:1 chain [cytoplasm] | several | - | - | -
cardiolipin (1-16:1, 2-18:1, 3-18:1, 4-16:1) [mitochondrial membrane] SLIME rxn | cardiolipin (1-16:1, 2-18:1, 3-18:1, 4-16:1) [mitochondrial membrane] => 1.40191 cardiolipin backbone [mitochondrial membrane] + 0.508826 C16:1 chain [cytoplasm] + 0.564934 C18:1 chain [cytoplasm] | several | - | - | -
cardiolipin (1-16:1, 2-18:1, 3-16:0, 4-18:1) [mitochondrial membrane] SLIME rxn | cardiolipin (1-16:1, 2-18:1, 3-16:0, 4-18:1) [mitochondrial membrane] => 1.40594 cardiolipin backbone [mitochondrial membrane] + 0.256429 C16:0 chain [cytoplasm] + 0.254413 C16:1 chain [cytoplasm] + 0.564934 C18:1 chain [cytoplasm] | several | - | - | -
cardiolipin (1-16:1, 2-18:1, 3-16:1, 4-18:1) [mitochondrial membrane] SLIME rxn | cardiolipin (1-16:1, 2-18:1, 3-16:1, 4-18:1) [mitochondrial membrane] => 1.40191 cardiolipin backbone [mitochondrial membrane] + 0.508826 C16:1 chain [cytoplasm] + 0.564934 C18:1 chain [cytoplasm] | several | - | - | -
cardiolipin (1-18:1, 2-18:1, 3-16:0, 4-16:1) [mitochondrial membrane] SLIME rxn | cardiolipin (1-18:1, 2-18:1, 3-16:0, 4-16:1) [mitochondrial membrane] => 1.40594 cardiolipin backbone [mitochondrial membrane] + 0.256429 C16:0 chain [cytoplasm] + 0.254413 C16:1 chain [cytoplasm] + 0.564934 C18:1 chain [cytoplasm] | several | - | - | -
cardiolipin (1-18:1, 2-18:1, 3-16:1, 4-16:1) [mitochondrial membrane] SLIME rxn | cardiolipin (1-18:1, 2-18:1, 3-16:1, 4-16:1) [mitochondrial membrane] => 1.40191 cardiolipin backbone [mitochondrial membrane] + 0.508826 C16:1 chain [cytoplasm] + 0.564934 C18:1 chain [cytoplasm] | several | - | - | -
cardiolipin (1-18:1, 2-18:1, 3-18:0, 4-16:1) [mitochondrial membrane] SLIME rxn | cardiolipin (1-18:1, 2-18:1, 3-18:0, 4-16:1) [mitochondrial membrane] => 1.434 cardiolipin backbone [mitochondrial membrane] + 0.254413 C16:1 chain [cytoplasm] + 0.284483 C18:0 chain [cytoplasm] + 0.564934 C18:1 chain [cytoplasm] | several | - | - | -